MapMan bin: Amino acid metabolism > amino acid degradation > gamma-aminobutyrate (GABA) > succinate formation > NAD-dependent succinic semialdehyde dehydrogenase
Species: Manihot esculenta
Database: MapMan bin assignment (MapMan store resource 540)
Identifier: 4.6.2.2.1
Parent bin: Amino acid metabolism > amino acid degradation > gamma-aminobutyrate (GABA) > succinate formation

Genes assigned to this bin (1):
- LOC110603632 (succinate-semialdehyde dehydrogenase, mitochondrial)
